# Secondary metabolism > terpenoids > methylerythritol phosphate (MEP) pathway > 4-diphosphocytidyl-2-C-methyl-D-erythritol kinase

Organism: Manihot esculenta
Source: MapMan bin assignment (MapMan store resource 540)

Genes assigned to this bin (2):
- LOC110608474 (4-diphosphocytidyl-2-C-methyl-D-erythritol kinase, chloroplastic/chromoplastic)
- LOC110628142 (4-diphosphocytidyl-2-C-methyl-D-erythritol kinase, chloroplastic)

Identifier: 9.1.2.5
Parent bin: Secondary metabolism > terpenoids > methylerythritol phosphate (MEP) pathway
